Organism: Paraphaeosphaeria sporulosa. Proteins placed by automatic annotation (unreviewed entries).

Member: 2-(3-amino-3-carboxypropyl)histidine synthase (EC 2.5.1.108). Genes: CC84DRAFT_1196943 (A0A177CDK2)
  L-histidyl-[translation elongation factor 2] + S-adenosyl-L-methionine = 2-[(3S)-amino-3-carboxypropyl]-L-histidyl-[translation elongation factor 2] + S-methyl-5'-thioadenosine + H(+) [RHEA:36783]
Member: diphthine methyl ester synthase (EC 2.1.1.314). Genes: CC84DRAFT_1132844 (A0A177CWJ7)
  2-[(3S)-amino-3-carboxypropyl]-L-histidyl-[translation elongation factor 2] + 4 S-adenosyl-L-methionine = diphthine methyl ester-[translation elongation factor 2] + 4 S-adenosyl-L-homocysteine + 3 H(+) [RHEA:42652]
Member. Genes: CC84DRAFT_1187913 (A0A177CCY4)
  2 [3Fe-4S](0)-[protein] + 2 Fe(2+)-[Dph3] + NADH = 2 [4Fe-4S](1+)-[protein] + 2 [Dph3] + NAD(+) + H(+) [RHEA:71239]
  [3Fe-4S](1+)-[protein] + Fe(2+)-[Dph3] = [3Fe-4S](0)-[protein] + Fe(3+)-[Dph3] [RHEA:71235]
Other members. Genes: CC84DRAFT_1222044 (A0A177BYU5), CC84DRAFT_1159533 (A0A177CZ54)

Pathway: peptidyl-diphthamide biosynthesis (protein modification) in Paraphaeosphaeria sporulosa.
